L-histidine biosynthesis in Paracoccus alcaliphilus

Class: Amino-acid biosynthesis. Proteins placed by automatic annotation (unreviewed entries).

Sub-pathway: L-histidine from 5-phospho-alpha-D-ribose 1-diphosphate
Step 1 of 9: ATP phosphoribosyltransferase (EC 2.4.2.17). Genes: SAMN04489859_102649 (A0A1H8L0B9)
  1-(5-phospho-beta-D-ribosyl)-ATP + diphosphate = 5-phospho-alpha-D-ribose 1-diphosphate + ATP [RHEA:18473]
Step 2 of 9: phosphoribosyl-ATP diphosphatase (EC 3.6.1.31). Genes: hisE (SAMN04489859_100152, A0A1H8DVK1)
  1-(5-phospho-beta-D-ribosyl)-ATP + H2O = 1-(5-phospho-beta-D-ribosyl)-5'-AMP + diphosphate + H(+) [RHEA:22828]
Step 3 of 9: phosphoribosyl-AMP cyclohydrolase (EC 3.5.4.19); phosphoribosyl-ATP diphosphatase (EC 3.6.1.31). Genes: hisI (SAMN04489859_101319, A0A1H8IKY4)
  1-(5-phospho-beta-D-ribosyl)-5'-AMP + H2O = 1-(5-phospho-beta-D-ribosyl)-5-[(5-phospho-beta-D-ribosylamino)methylideneamino]imidazole-4-carboxamide [RHEA:20049]
  1-(5-phospho-beta-D-ribosyl)-ATP + H2O = 1-(5-phospho-beta-D-ribosyl)-5'-AMP + diphosphate + H(+) [RHEA:22828]
Step 4 of 9: 1-(5-phosphoribosyl)-5-[(5-phosphoribosylamino)methylideneamino]imidazole-4-carboxamide isomerase (EC 5.3.1.16). Genes: hisA (SAMN04489859_100150, A0A1H8DVE7)
  1-(5-phospho-beta-D-ribosyl)-5-[(5-phospho-beta-D-ribosylamino)methylideneamino]imidazole-4-carboxamide = 5-[(5-phospho-1-deoxy-D-ribulos-1-ylimino)methylamino]-1-(5-phospho-beta-D-ribosyl)imidazole-4-carboxamide [RHEA:15469]
Step 5 of 9: imidazole glycerol-phosphate synthase (EC 4.3.2.10). Genes: hisF (SAMN04489859_100151, A0A1H8DVT7)
  5-[(5-phospho-1-deoxy-D-ribulos-1-ylimino)methylamino]-1-(5-phospho-beta-D-ribosyl)imidazole-4-carboxamide + L-glutamine = D-erythro-1-(imidazol-4-yl)glycerol 3-phosphate + 5-amino-1-(5-phospho-beta-D-ribosyl)imidazole-4-carboxamide + L-glutamate + H(+) [RHEA:24793]
Step 5 of 9: imidazole glycerol-phosphate synthase (EC 4.3.2.10); glutaminase (EC 3.5.1.2). Genes: hisH (SAMN04489859_1001118, A0A1H8DZZ7)
  5-[(5-phospho-1-deoxy-D-ribulos-1-ylimino)methylamino]-1-(5-phospho-beta-D-ribosyl)imidazole-4-carboxamide + L-glutamine = D-erythro-1-(imidazol-4-yl)glycerol 3-phosphate + 5-amino-1-(5-phospho-beta-D-ribosyl)imidazole-4-carboxamide + L-glutamate + H(+) [RHEA:24793]
  L-glutamine + H2O = L-glutamate + NH4(+) [RHEA:15889]
Step 6 of 9: imidazoleglycerol-phosphate dehydratase (EC 4.2.1.19). Genes: hisB (SAMN04489859_1001117, A0A1H8DZX8)
  D-erythro-1-(imidazol-4-yl)glycerol 3-phosphate = 3-(imidazol-4-yl)-2-oxopropyl phosphate + H2O [RHEA:11040]
Step 7 of 9: histidinol-phosphate transaminase (EC 2.6.1.9). Genes: hisC (SAMN04489859_102110, A0A1H8K912)
  L-histidinol phosphate + 2-oxoglutarate = 3-(imidazol-4-yl)-2-oxopropyl phosphate + L-glutamate [RHEA:23744]
Step 9 of 9: histidinol dehydrogenase (EC 1.1.1.23). Genes: hisD (SAMN04489859_10555, A0A1H8N9J9)
  L-histidinol + 2 NAD(+) + H2O = L-histidine + 2 NADH + 3 H(+) [RHEA:20641]
